DTTP biosynthesis in Brucella rhizosphaerae

Class: Pyrimidine metabolism. Proteins placed by automatic annotation (unreviewed entries).

Member: thymidylate synthase (EC 2.1.1.45). Genes: thyA (CEV32_0900, A0A256FDI4)
  dUMP + (6R)-5,10-methylene-5,6,7,8-tetrahydrofolate = 7,8-dihydrofolate + dTMP [RHEA:12104]
